Organism: Serinicoccus hydrothermalis. Proteins placed by automatic annotation (unreviewed entries).

Sub-pathway: adenosylcobalamin from cob(II)yrinate a,c-diamide
Step 2 of 7: corrinoid adenosyltransferase (EC 2.5.1.17). Genes: SGUI_1244 (A0A1B1NB30)
  2 cob(II)yrinate a,c diamide + reduced [electron-transfer flavoprotein] + 2 ATP = 2 adenosylcob(III)yrinate a,c-diamide + 2 triphosphate + oxidized [electron-transfer flavoprotein] + 3 H(+) [RHEA:11528]
  2 cob(II)alamin + reduced [electron-transfer flavoprotein] + 2 ATP = 2 adenosylcob(III)alamin + 2 triphosphate + oxidized [electron-transfer flavoprotein] + 3 H(+) [RHEA:28671]
Step 5 of 7: adenosylcobinamide-phosphate guanylyltransferase (EC 2.7.7.62); adenosylcobinamide kinase (EC 2.7.1.156). Genes: SGUI_0840 (A0A1B1N9Y9), SGUI_2137 (A0A1B1NDM8)
  adenosylcob(III)inamide phosphate + GTP + H(+) = adenosylcob(III)inamide-GDP + diphosphate [RHEA:22712]
  adenosylcob(III)inamide + ATP = adenosylcob(III)inamide phosphate + ADP + H(+) [RHEA:15769]
  adenosylcob(III)inamide + GTP = adenosylcob(III)inamide phosphate + GDP + H(+) [RHEA:15765]
Step 7 of 7: adenosylcobinamide-GDP ribazoletransferase (EC 2.7.8.26). Genes: cobS (SGUI_2135, A0A1B1NDR8)
  alpha-ribazole + adenosylcob(III)inamide-GDP = adenosylcob(III)alamin + GMP + H(+) [RHEA:16049]
  alpha-ribazole 5'-phosphate + adenosylcob(III)inamide-GDP = adenosylcob(III)alamin 5'-phosphate + GMP + H(+) [RHEA:23560]

Not placed at a step:
Other members. Genes: cobD (SGUI_2138, A0A1B1NDN9), cobQ (SGUI_2140, A0A1B1NDP1)

Pathway: adenosylcobalamin biosynthesis (cofactor biosynthesis) in Serinicoccus hydrothermalis.
